# Sulfur relay system - Clostridioides difficile 630
KEGG pathway cdf04122
Organism: Clostridioides difficile 630 (Prokaryotes > Bacteria > Clostridia > Clostridioides)
Genes are placed on KEGG's reference pathway by orthology. The organism may not use every step.
Class: Genetic Information Processing > Folding, sorting and degradation

Ubiquitin and ubiquitin-like proteins (Ubls) are signalling messengers that control many cellular functions, such as cell proliferation, apoptosis, and DNA repair. It is suggested that Ub-protein modification evolved from prokaryotic sulfurtransfer systems. Molybdenum cofactor (Moco) and thiamin are sulfur-containing cofactors whose biosynthesis includes a key sulfur transfer step that uses unique sulfur carrier proteins, MoaD and ThiS. Ubiquitin, MoaD, and ThiS are all structurally related proteins whose C-termini are activated through adenylation by homologous E1-like enzymes. s2T biosynthesis may share similar chemistry with Moco and thiamin synthesis. In Saccharomyces cerevisiae, Urm1 and Uba4 function as part of a ubl protein conjugation system, though they have sequence homology to bacterial sulfur-transfer enzymes and the ability to function in sulfur transfer.

Interactions and regulation (reference wiring, genes placed by orthology)
Key: -> activation, -| inhibition, => induced expression, =| repressed expression, --- binding, -+- dissociation, ..> indirect effect, -/- lost interaction, ... state change.
iscS1/iscS2 -> sseA
CD630_01210 [ynjE] is linked to iscS1/iscS2 (relation type not given)
iscS1/iscS2 -> thiI
thiI --- thiF
thiS -> thiF

Genes
iscS1 (CD630_07530): Cysteine desulfurase [K04487; EC 2.8.1.7]
iscS2 (CD630_12790): Cysteine desulfurase [K04487; EC 2.8.1.7]
sseA (CD630_15350): 3-mercaptopyruvate sulfurtransferase [K01011; EC 2.8.1.1, 2.8.1.2]
mnmA (CD630_12810): transfer RNA-specific 2-thiouridylase MnmA [K00566; EC 2.8.1.13]
moaA (CD630_17130): Molybdenum cofactor biosynthesis protein MoaA [K03639; EC 4.1.99.22]
CD630_01210: putative thiosulfate sulfurtransferase [K21028; EC 2.8.1.11]
moaC (CD630_17140): Molybdenum cofactor biosynthesis protein MoaC [K03637; EC 4.6.1.17]
thiI (CD630_07540): Thiamine biosynthesis protein ThiI [K03151; EC 2.8.1.4]
thiS (CD630_17021): Thiamine biosynthesis protein ThiS [K03154]
thiF (CD630_17030): Thiamine biosynthesis protein ThiF [K03148; EC 2.7.7.73]
